Pathway: Pinene, camphor and geraniol degradation - Neorhizobium sp. SOG26
KEGG pathway neo00907
Organism: Neorhizobium sp. SOG26 (Prokaryotes > Bacteria > Alphaproteobacteria > Neorhizobium)
Derived from the reference map by orthology, which does not show that the pathway is active here.
Class: Metabolism > Metabolism of terpenoids and polyketides

[Reactions]
(2E)-5-Methylhexa-2,4-dienoyl-CoA => 3-Hydroxy-5-methylhex-4-enoyl-CoA. (2E)-5-Methylhexa-2,4-dienoyl-CoA + H2O <=> 3-Hydroxy-5-methylhex-4-enoyl-CoA (R08093, EC 4.2.1.17). Catalysed by enoyl-CoA hydratase: CYG48_16570; 3-hydroxyacyl-CoA dehydrogenase / enoyl-CoA hydratase / 3-hydroxybutyryl-CoA epimerase: CYG48_00690.
3-Hydroxy-5-methylhex-4-enoyl-CoA => 5-Methyl-3-oxo-4-hexenoyl-CoA. 3-Hydroxy-5-methylhex-4-enoyl-CoA + NAD+ <=> 5-Methyl-3-oxo-4-hexenoyl-CoA + NADH + H+ (R08094, EC 1.1.1.35). Catalysed by 3-hydroxyacyl-CoA dehydrogenase / enoyl-CoA hydratase / 3-hydroxybutyryl-CoA epimerase: CYG48_00690.
cis-2-Methyl-5-isopropylhexa-2,5-dienoyl-CoA => 3-Hydroxy-2,6-dimethyl-5-methylene-heptanoyl-CoA. cis-2-Methyl-5-isopropylhexa-2,5-dienoyl-CoA + H2O <=> 3-Hydroxy-2,6-dimethyl-5-methylene-heptanoyl-CoA (R06411, EC 4.2.1.17). Catalysed by enoyl-CoA hydratase: CYG48_16570; 3-hydroxyacyl-CoA dehydrogenase / enoyl-CoA hydratase / 3-hydroxybutyryl-CoA epimerase: CYG48_00690.
trans-2-Methyl-5-isopropylhexa-2,5-dienoyl-CoA => 3-Hydroxy-2,6-dimethyl-5-methylene-heptanoyl-CoA. trans-2-Methyl-5-isopropylhexa-2,5-dienoyl-CoA + H2O <=> 3-Hydroxy-2,6-dimethyl-5-methylene-heptanoyl-CoA (R06412, EC 4.2.1.17). Catalysed by enoyl-CoA hydratase: CYG48_16570; 3-hydroxyacyl-CoA dehydrogenase / enoyl-CoA hydratase / 3-hydroxybutyryl-CoA epimerase: CYG48_00690.
